Organism: Olea europaea
Source: MapMan bin assignment (PLAZA 5.0)

Genes assigned to this bin (1):
- Oeu004887.1

MapMan bin: Protein homeostasis > autophagy > initiation complex > accessory component ATG101
Identifier: 19.3.1.4
Parent bin: Protein homeostasis > autophagy > initiation complex
